XMP biosynthesis via de novo pathway in Nocardioides currus

Class: Purine metabolism. Proteins placed by automatic annotation (unreviewed entries).

Sub-pathway: XMP from IMP
Step 1 of 1: IMP dehydrogenase (EC 1.1.1.205). Genes: guaB (C7S10_06725, A0A2R7YZF1)
  IMP + NAD(+) + H2O = XMP + NADH + H(+) [RHEA:11708]
